Aminobenzoate degradation - Pseudomonas stagnisoli
KEGG pathway pstp00627
Organism: Pseudomonas stagnisoli (Prokaryotes > Bacteria > other Gammaproteobacteria > Pseudomonas)
Derived from the reference map by orthology, which does not show that the pathway is active here.
Only part of this genome's gene assignments is listed here.
Class: Metabolism > Xenobiotics biodegradation and metabolism

## Reactions
- Phenol => 4-Hydroxybenzoate. 4-Hydroxybenzoate <=> Phenol + CO2 (R01238, EC 4.1.1.61). Catalysed by flavin prenyltransferase: ubiX (ACOAPY_18480).
